Glycerophospholipid metabolism in Nitrobacter hamburgensis X14
Subsystem of EMBL GEMs Nitrobacter hamburgensis X14, a genome-scale metabolic model of Nitrobacter hamburgensis X14. It holds 107 reactions and 16 genes.
The model file names no subsystems; reactions are grouped by the subsystem or pathway that their identifiers have in BiGG, VMH, KEGG or MetaCyc, so a group may be only a fragment of its pathway.

1. Acyl-(acyl carrier protein):phosphate acyltransferase (C12:0)
   Dodecanoyl-ACP (n-C12:0ACP) + H+ + Phosphate → Acyl carrier protein + Dodecanoly-phosphate (n-C12:0)  (cytosol)
   Genes: WP_011510092.1 or (WP_006610957.1 and WP_011510092.1)

2. Acyl-phosphate:glycerol-3-phosphate acyltransferase (C12:0)
   Dodecanoly-phosphate (n-C12:0) + Glycerol 3-phosphate → 1-dodecanoyl-sn-glycerol 3-phosphate + H+ + Phosphate  (cytosol)
   Genes: WP_011510753.1

3. 1-tetradecanoyl-sn-glycerol 3-phosphate O-acyltransferase (n-C12:0), EC 2.3.1.51
   1-dodecanoyl-sn-glycerol 3-phosphate + Dodecanoyl-ACP (n-C12:0ACP) → Acyl carrier protein + 1,2-didodecanoyl-sn-glycerol 3-phosphate  (cytosol)
   Genes: WP_011509262.1

4. CDP-diacylglycerol synthetase (n-C12:0), EC 2.7.7.41
   CTP + H+ + 1,2-didodecanoyl-sn-glycerol 3-phosphate → CDP-1,2-didodecanoylglycerol + Diphosphate  (cytosol)
   Genes: WP_011510197.1

5. Phosphatidylglycerol synthase (n-C12:0), EC 2.7.8.5
   CDP-1,2-didodecanoylglycerol + Glycerol 3-phosphate → CMP + H+ + Phosphatidylglycerophosphate (didodecanoyl, n-C12:0)  (cytosol)
   Genes: WP_011510593.1 or WP_011511538.1

6. Phosphatidylglycerol phosphate phosphatase (n-C14:0), EC 3.1.3.27
   H2O + Phosphatidylglycerophosphate (didodecanoyl, n-C12:0) → Phosphatidylglycerol (didodecanoyl, n-C12:0) + Phosphate  (cytosol)

7. Acylphosphatase (C12:0)
   Dodecanoly-phosphate (n-C12:0) + H2O → Dodecanoate (n-C12:0) + 2 H+ + Phosphate  (cytosol)
   Genes: WP_011510636.1

8. 2-acyl-glycerophospho-ethanolamine acyltransferase (n-C12:0)
   2-Acyl-sn-glycero-3-phosphoethanolamine (n-C12:0) + ATP + Dodecanoate (n-C12:0) → AMP + Phosphatidylethanolamine (didodecanoyl, n-C12:0) + Diphosphate  (cytosol)

9. Acyl-(acyl carrier protein):phosphate acyltransferase (C14:0)
   H+ + Myristoyl-ACP (n-C14:0ACP) + Phosphate → Acyl carrier protein + Tetradecanoyl-phosphate (n-C14:0)  (cytosol)
   Genes: WP_011510092.1 or (WP_006610957.1 and WP_011510092.1)

10. Acyl-phosphate:glycerol-3-phosphate acyltransferase (C14:0)
   Glycerol 3-phosphate + Tetradecanoyl-phosphate (n-C14:0) → 1-tetradecanoyl-sn-glycerol 3-phosphate + H+ + Phosphate  (cytosol)
   Genes: WP_011510753.1

11. 1-tetradecanoyl-sn-glycerol 3-phosphate O-acyltransferase (n-C14:0), EC 2.3.1.51
   1-tetradecanoyl-sn-glycerol 3-phosphate + Myristoyl-ACP (n-C14:0ACP) → Acyl carrier protein + 1,2-ditetradecanoyl-sn-glycerol 3-phosphate  (cytosol)
   Genes: WP_011509262.1

12. CDP-diacylglycerol synthetase (n-C14:0), EC 2.7.7.41
   CTP + H+ + 1,2-ditetradecanoyl-sn-glycerol 3-phosphate → CDP-1,2-ditetradecanoylglycerol + Diphosphate  (cytosol)

13. Phosphatidylglycerol synthase (n-C14:0)
   CDP-1,2-ditetradecanoylglycerol + Glycerol 3-phosphate → CMP + H+ + Phosphatidylglycerophosphate (ditetradecanoyl, n-C14:0)  (cytosol)
   Genes: WP_011510593.1 or WP_011511538.1

14. Phosphatidylglycerol phosphate phosphatase (n-C14:0)
   H2O + Phosphatidylglycerophosphate (ditetradecanoyl, n-C14:0) → Phosphatidylglycerol (ditetradecanoyl, n-C14:0) + Phosphate  (cytosol)

15. Acylphosphatase (C14:0)
   H2O + Tetradecanoyl-phosphate (n-C14:0) → 2 H+ + Phosphate + Tetradecanoate (n-C14:0)  (cytosol)
   Genes: WP_011510636.1

16. 2-acyl-glycerophospho-ethanolamine acyltransferase (n-C14:0)
   2-Acyl-sn-glycero-3-phosphoethanolamine (n-C14:0) + ATP + Tetradecanoate (n-C14:0) → AMP + Phosphatidylethanolamine (ditetradecanoyl, n-C14:0) + Diphosphate  (cytosol)

17. Acyl-(acyl carrier protein):phosphate acyltransferase (C14:1)
   H+ + Phosphate + Cis-tetradec-7-enoyl-[acyl-carrier protein] (n-C14:1) → Acyl carrier protein + Tetradecanoyl-phosphate (n-C14:1)  (cytosol)
   Genes: WP_011510092.1 or (WP_006610957.1 and WP_011510092.1)

18. Acyl-phosphate:glycerol-3-phosphate acyltransferase (C14:1)
   Glycerol 3-phosphate + Tetradecanoyl-phosphate (n-C14:1) → 1-tetradec-7-enoyl-sn-glycerol 3-phosphate + H+ + Phosphate  (cytosol)
   Genes: WP_011510753.1

19. 1-tetradec-7-enoyl-sn-glycerol 3-phosphate O-acyltransferase (n-C14:1), EC 2.3.1.51
   1-tetradec-7-enoyl-sn-glycerol 3-phosphate + Cis-tetradec-7-enoyl-[acyl-carrier protein] (n-C14:1) → Acyl carrier protein + 1,2-ditetradec-7-enoyl-sn-glycerol 3-phosphate  (cytosol)
   Genes: WP_011509262.1

20. CDP-diacylglycerol synthetase (n-C14:1), EC 2.7.7.41
   CTP + H+ + 1,2-ditetradec-7-enoyl-sn-glycerol 3-phosphate → CDP-1,2-ditetradec-7-enoylglycerol + Diphosphate  (cytosol)

21. Phosphatidylglycerol synthase (n-C14:1)
   CDP-1,2-ditetradec-7-enoylglycerol + Glycerol 3-phosphate → CMP + H+ + Phosphatidylglycerophosphate (ditetradec-7-enoyl, n-C14:1)  (cytosol)
   Genes: WP_011510593.1 or WP_011511538.1

22. Phosphatidylglycerol phosphate phosphatase (n-C14:1)
   H2O + Phosphatidylglycerophosphate (ditetradec-7-enoyl, n-C14:1) → Phosphatidylglycerol (ditetradec-7-enoyl, n-C14:1) + Phosphate  (cytosol)

23. Acylphosphatase (C14:1)
   H2O + Tetradecanoyl-phosphate (n-C14:1) → 2 H+ + Phosphate + Tetradecenoate (n-C14:1)  (cytosol)
   Genes: WP_011510636.1

24. 2-acyl-glycerophospho-ethanolamine acyltransferase (n-C14:1)
   2-Acyl-sn-glycero-3-phosphoethanolamine (n-C14:1) + ATP + Tetradecenoate (n-C14:1) → AMP + Phosphatidylethanolamine (ditetradec-7-enoyl, n-C14:1) + Diphosphate  (cytosol)

25. Acyl-(acyl carrier protein):phosphate acyltransferase (C16:0)
   H+ + Palmitoyl-ACP (n-C16:0ACP) + Phosphate → Acyl carrier protein + Hexadecanoyl-phosphate (n-C16:0)  (cytosol)
   Genes: WP_011510092.1 or (WP_006610957.1 and WP_011510092.1)

26. Acyl-phosphate:glycerol-3-phosphate acyltransferase (C16:0)
   Glycerol 3-phosphate + Hexadecanoyl-phosphate (n-C16:0) → 1-hexadecanoyl-sn-glycerol 3-phosphate + H+ + Phosphate  (cytosol)
   Genes: WP_011510753.1

27. 1-hexadecanoyl-sn-glycerol 3-phosphate O-acyltransferase (n-C16:0), EC 2.3.1.51
   1-hexadecanoyl-sn-glycerol 3-phosphate + Palmitoyl-ACP (n-C16:0ACP) → Acyl carrier protein + 1,2-dihexadecanoyl-sn-glycerol 3-phosphate  (cytosol)
   Genes: WP_011509262.1

28. CDP-diacylglycerol synthetase (n-C16:0), EC 2.7.7.41
   CTP + H+ + 1,2-dihexadecanoyl-sn-glycerol 3-phosphate → CDP-1,2-dihexadecanoylglycerol + Diphosphate  (cytosol)
   Genes: WP_011510197.1

29. Phosphatidylglycerol synthase (n-C16:0), EC 2.7.8.5
   CDP-1,2-dihexadecanoylglycerol + Glycerol 3-phosphate → CMP + H+ + Phosphatidylglycerophosphate (dihexadecanoyl, n-C16:0)  (cytosol)
   Genes: WP_011510593.1 or WP_011511538.1

30. Phosphatidylglycerol phosphate phosphatase (n-C16:0), EC 3.1.3.27
   H2O + Phosphatidylglycerophosphate (dihexadecanoyl, n-C16:0) → Phosphatidylglycerol (dihexadecanoyl, n-C16:0) + Phosphate  (cytosol)

31. Phosphatidylserine syntase (n-C16:0), EC 2.7.8.8
   CDP-1,2-dihexadecanoylglycerol + L-Serine → CMP + H+ + Phosphatidylserine (dihexadecanoyl, n-C16:0)  (cytosol)
   Genes: WP_011510006.1

32. Phosphatidylserine decarboxylase (n-C16:0), EC 4.1.1.65
   H+ + Phosphatidylserine (dihexadecanoyl, n-C16:0) → CO2 + Phosphatidylethanolamine (dihexadecanoyl, n-C16:0)  (cytosol)
   Genes: WP_011510005.1

33. Acylphosphatase (C16:0)
   H2O + Hexadecanoyl-phosphate (n-C16:0) → 2 H+ + Hexadecanoate (n-C16:0) + Phosphate  (cytosol)
   Genes: WP_011510636.1

34. Acyl-(acyl carrier protein):phosphate acyltransferase (C16:1)
   H+ + Cis-hexadec-9-enoyl-[acyl-carrier protein] (n-C16:1) + Phosphate → Acyl carrier protein + Hexadecanoyl-phosphate (n-C16:1)  (cytosol)
   Genes: WP_011510092.1 or (WP_006610957.1 and WP_011510092.1)

35. Acyl-phosphate:glycerol-3-phosphate acyltransferase (C16:1)
   Glycerol 3-phosphate + Hexadecanoyl-phosphate (n-C16:1) → 1-hexadec-9-enoyl-sn-glycerol 3-phosphate + H+ + Phosphate  (cytosol)
   Genes: WP_011510753.1

36. 1-hexadec-7-enoyl-sn-glycerol 3-phosphate O-acyltransferase (n-C16:1), EC 2.3.1.51
   1-hexadec-9-enoyl-sn-glycerol 3-phosphate + Cis-hexadec-9-enoyl-[acyl-carrier protein] (n-C16:1) → Acyl carrier protein + 1,2-dihexadec-9-enoyl-sn-glycerol 3-phosphate  (cytosol)
   Genes: WP_011509262.1

37. CDP-diacylglycerol synthetase (n-C16:1), EC 2.7.7.41
   CTP + H+ + 1,2-dihexadec-9-enoyl-sn-glycerol 3-phosphate → CDP-1,2-dihexadec-9-enoylglycerol + Diphosphate  (cytosol)
   Genes: WP_011510197.1

38. Phosphatidylglycerol synthase (n-C16:1), EC 2.7.8.5
   CDP-1,2-dihexadec-9-enoylglycerol + Glycerol 3-phosphate → CMP + H+ + Phosphatidylglycerophosphate (dihexadec-9-enoyl, n-C16:1)  (cytosol)
   Genes: WP_011510593.1 or WP_011511538.1

39. Phosphatidylglycerol phosphate phosphatase (n-C16:1), EC 3.1.3.27
   H2O + Phosphatidylglycerophosphate (dihexadec-9-enoyl, n-C16:1) → Phosphatidylglycerol (dihexadec-9-enoyl, n-C16:1) + Phosphate  (cytosol)

40. Acylphosphatase (C16:1)
   H2O + Hexadecanoyl-phosphate (n-C16:1) → 2 H+ + Hexadecenoate (n-C16:1) + Phosphate  (cytosol)
   Genes: WP_011510636.1

41. 2-acyl-glycerophospho-ethanolamine acyltransferase (n-C16:1)
   2-Acyl-sn-glycero-3-phosphoethanolamine (n-C16:1) + ATP + Hexadecenoate (n-C16:1) → AMP + Phosphatidylethanolamine (dihexadec-9enoyl, n-C16:1) + Diphosphate  (cytosol)

42. Acyl-(acyl carrier protein):phosphate acyltransferase (C18:0)
   H+ + Octadecanoyl-ACP (n-C18:0ACP) + Phosphate → Acyl carrier protein + Octadecanoyl-phosphate (n-C18:0)  (cytosol)
   Genes: WP_011510092.1 or (WP_006610957.1 and WP_011510092.1)

43. Acyl-phosphate:glycerol-3-phosphate acyltransferase (C18:0)
   Glycerol 3-phosphate + Octadecanoyl-phosphate (n-C18:0) → 1-octadecanoyl-sn-glycerol 3-phosphate + H+ + Phosphate  (cytosol)
   Genes: WP_011510753.1

44. 1-octadecanoyl-sn-glycerol 3-phosphate O-acyltransferase (n-C18:0), EC 2.3.1.51
   1-octadecanoyl-sn-glycerol 3-phosphate + Octadecanoyl-ACP (n-C18:0ACP) → Acyl carrier protein + 1,2-dioctadecanoyl-sn-glycerol 3-phosphate  (cytosol)
   Genes: WP_011509262.1

45. CDP-diacylglycerol synthetase (n-C18:0), EC 2.7.7.41
   CTP + H+ + 1,2-dioctadecanoyl-sn-glycerol 3-phosphate → CDP-1,2-dioctadecanoylglycerol + Diphosphate  (cytosol)
   Genes: WP_011510197.1

46. Phosphatidylglycerol synthase (n-C18:0), EC 2.7.8.5
   CDP-1,2-dioctadecanoylglycerol + Glycerol 3-phosphate → CMP + H+ + Phosphatidylglycerophosphate (dioctadecanoyl, n-C18:0)  (cytosol)
   Genes: WP_011510593.1 or WP_011511538.1

47. Phosphatidylglycerol phosphate phosphatase (n-C18:0), EC 3.1.3.27
   H2O + Phosphatidylglycerophosphate (dioctadecanoyl, n-C18:0) → Phosphatidylglycerol (dioctadecanoyl, n-C18:0) + Phosphate  (cytosol)

48. Phosphatidylserine syntase (n-C18:0), EC 2.7.8.8
   CDP-1,2-dioctadecanoylglycerol + L-Serine → CMP + H+ + Phosphatidylserine (dioctadecanoyl, n-C18:0)  (cytosol)
   Genes: WP_011510006.1

49. Phosphatidylserine decarboxylase (n-C18:0), EC 4.1.1.65
   H+ + Phosphatidylserine (dioctadecanoyl, n-C18:0) → CO2 + Phosphatidylethanolamine (dioctadecanoyl, n-C18:0)  (cytosol)
   Genes: WP_011510005.1

50. Acylphosphatase (C18:0)
   H2O + Octadecanoyl-phosphate (n-C18:0) → 2 H+ + Octadecanoate (n-C18:0) + Phosphate  (cytosol)
   Genes: WP_011510636.1

51. Acyl-(acyl carrier protein):phosphate acyltransferase (C18:1)
   H+ + Cis-octadec-11-enoyl-[acyl-carrier protein] (n-C18:1) + Phosphate → Acyl carrier protein + Octadecanoyl-phosphate (n-C18:1)  (cytosol)
   Genes: WP_011510092.1 or (WP_006610957.1 and WP_011510092.1)

52. Acyl-phosphate:glycerol-3-phosphate acyltransferase (C18:1)
   Glycerol 3-phosphate + Octadecanoyl-phosphate (n-C18:1) → 1-octadec-11-enoyl-sn-glycerol 3-phosphate + H+ + Phosphate  (cytosol)
   Genes: WP_011510753.1

53. 1-octadec-7-enoyl-sn-glycerol 3-phosphate O-acyltransferase (n-C18:1), EC 2.3.1.51
   1-octadec-11-enoyl-sn-glycerol 3-phosphate + Cis-octadec-11-enoyl-[acyl-carrier protein] (n-C18:1) → Acyl carrier protein + 1,2-dioctadec-11-enoyl-sn-glycerol 3-phosphate  (cytosol)
   Genes: WP_011509262.1

54. CDP-diacylglycerol synthetase (n-C18:1), EC 2.7.7.41
   CTP + H+ + 1,2-dioctadec-11-enoyl-sn-glycerol 3-phosphate → CDP-1,2-dioctadec-11-enoylglycerol + Diphosphate  (cytosol)
   Genes: WP_011510197.1

55. Phosphatidylglycerol synthase (n-C18:1), EC 2.7.8.5
   CDP-1,2-dioctadec-11-enoylglycerol + Glycerol 3-phosphate → CMP + H+ + Phosphatidylglycerophosphate (dioctadec-11-enoyl, n-C18:1)  (cytosol)
   Genes: WP_011510593.1 or WP_011511538.1

56. Phosphatidylglycerol phosphate phosphatase (n-C18:1), EC 3.1.3.27
   H2O + Phosphatidylglycerophosphate (dioctadec-11-enoyl, n-C18:1) → Phosphatidylglycerol (dioctadec-11-enoyl, n-C18:1) + Phosphate  (cytosol)

57. Acylphosphatase (C18:1)
   H2O + Octadecanoyl-phosphate (n-C18:1) → 2 H+ + Octadecenoate (n-C18:1) + Phosphate  (cytosol)
   Genes: WP_011510636.1

58. 2-acyl-glycerophospho-ethanolamine acyltransferase (n-C18:1)
   2-Acyl-sn-glycero-3-phosphoethanolamine (n-C18:1) + ATP + Octadecenoate (n-C18:1) → AMP + Phosphatidylethanolamine (dioctadec-11-enoyl, n-C18:1) + Diphosphate  (cytosol)

59. Lysophospholipase L2 (2-acylglycerophosphoethanolamine, n-C16:0), EC 3.1.1.5
   2-Acyl-sn-glycero-3-phosphoethanolamine (n-C16:0) + H2O → Sn-Glycero-3-phosphoethanolamine + H+ + Hexadecanoate (n-C16:0)  (cytosol)
   Genes: WP_011509680.1

60. Glycerophosphodiester phosphodiesterase (Glycerophosphoethanolamine), EC 3.1.4.46
   Sn-Glycero-3-phosphoethanolamine + H2O → Ethanolamine + Glycerol 3-phosphate + H+  (cytosol)
   Genes: WP_011510909.1

61. Glycerol-3-phosphate dehydrogenase (NAD), EC 1.1.1.94
   Glycerol 3-phosphate + NAD+ ⇌ Dihydroxyacetone phosphate + H+ + NADH  (cytosol)
   Genes: WP_011509154.1 or WP_011509761.1

62. Lysophospholipase L2 (2-acylglycerophosphoethanolamine, n-C18:0), EC 3.1.1.5
   2-Acyl-sn-glycero-3-phosphoethanolamine (n-C18:0) + H2O → Sn-Glycero-3-phosphoethanolamine + H+ + Octadecanoate (n-C18:0)  (cytosol)
   Genes: WP_011509680.1

63. Lysophospholipase L2 (2-acylglycerophosphoglycerol, n-C12:0)
   2-Acyl-sn-glycero-3-phosphoglycerol (n-C12:0) + H2O → Dodecanoate (n-C12:0) + Glycerophosphoglycerol + H+  (cytosol)
   Genes: WP_011509680.1

64. Glycerophosphodiester phosphodiesterase (Glycerophosphoglycerol), EC 3.1.4.46
   Glycerophosphoglycerol + H2O → Glycerol + Glycerol 3-phosphate + H+  (cytosol)
   Genes: WP_011510909.1

65. Phosphatidylglycerol phosphate phosphatase (periplasm, n-C14:0), EC 3.1.3.27
   H2O + Phosphatidylglycerophosphate (didodecanoyl, n-C12:0) → Phosphatidylglycerol (didodecanoyl, n-C12:0) + Phosphate  (periplasm)

66. Cardiolipin synthase (periplasmic, n-C12:0)
   2 Phosphatidylglycerol (didodecanoyl, n-C12:0) ⇌ Cardiolipin (tetradodecanoyl, n-C12:0) + Glycerol  (periplasm)
   Genes: WP_011509415.1

67. Cardiolipin hydrolase (periplasm, n-C12:0)
   Cardiolipin (tetradodecanoyl, n-C12:0) + H2O → H+ + 1,2-didodecanoyl-sn-glycerol 3-phosphate + Phosphatidylglycerol (didodecanoyl, n-C12:0)  (periplasm)

68. Phospholipase A2 (phosphatidate, n-C12:0) (periplasm), EC 3.1.1.4
   H2O + 1,2-didodecanoyl-sn-glycerol 3-phosphate → 1-dodecanoyl-sn-glycerol 3-phosphate + Dodecanoate (n-C12:0) + H+  (periplasm)

69. Lysophospholipase L1 (2-acylglycerophosphotidate, n-C12:0) (periplasm), EC 3.1.1.5
   1-dodecanoyl-sn-glycerol 3-phosphate + H2O → Dodecanoate (n-C12:0) + Glycerol 3-phosphate + H+  (periplasm)
   Genes: WP_011509142.1

70. Phospholipase A1 (phosphatidylglycerol, n-C12:0) (periplasm)
   H2O + Phosphatidylglycerol (didodecanoyl, n-C12:0) → 2-Acyl-sn-glycero-3-phosphoglycerol (n-C12:0) + Dodecanoate (n-C12:0) + H+  (periplasm)

71. Cardiolipin synthase (periplasmic, n-C14:0)
   2 Phosphatidylglycerol (ditetradecanoyl, n-C14:0) ⇌ Cardiolipin (tetratetradecanoyl, n-C14:0) + Glycerol  (periplasm)
   Genes: WP_011509415.1

72. Cardiolipin hydrolase (periplasm, n-C14:0)
   Cardiolipin (tetratetradecanoyl, n-C14:0) + H2O → H+ + 1,2-ditetradecanoyl-sn-glycerol 3-phosphate + Phosphatidylglycerol (ditetradecanoyl, n-C14:0)  (periplasm)

73. Phospholipase A2 (phosphatidate, n-C14:0) (periplasm), EC 3.1.1.4
   H2O + 1,2-ditetradecanoyl-sn-glycerol 3-phosphate → 1-tetradecanoyl-sn-glycerol 3-phosphate + H+ + Tetradecanoate (n-C14:0)  (periplasm)

74. Lysophospholipase L1 (2-acylglycerophosphotidate, n-C14:0) (periplasm), EC 3.1.1.5
   1-tetradecanoyl-sn-glycerol 3-phosphate + H2O → Glycerol 3-phosphate + H+ + Tetradecanoate (n-C14:0)  (periplasm)
   Genes: WP_011509142.1

75. Cardiolipin synthase (periplasmic, n-C14:1)
   2 Phosphatidylglycerol (ditetradec-7-enoyl, n-C14:1) ⇌ Cardiolipin (tetratetradec-7-enoyl, n-C14:1) + Glycerol  (periplasm)
   Genes: WP_011509415.1

76. Cardiolipin hydrolase (periplasm, n-C14:1)
   Cardiolipin (tetratetradec-7-enoyl, n-C14:1) + H2O → H+ + 1,2-ditetradec-7-enoyl-sn-glycerol 3-phosphate + Phosphatidylglycerol (ditetradec-7-enoyl, n-C14:1)  (periplasm)

77. Phospholipase A2 (phosphatidate, n-C14:1) (periplasm), EC 3.1.1.4
   H2O + 1,2-ditetradec-7-enoyl-sn-glycerol 3-phosphate → 1-tetradec-7-enoyl-sn-glycerol 3-phosphate + H+ + Tetradecenoate (n-C14:1)  (periplasm)

78. Lysophospholipase L1 (2-acylglycerophosphotidate, n-C14:1) (periplasm), EC 3.1.1.5
   1-tetradec-7-enoyl-sn-glycerol 3-phosphate + H2O → Glycerol 3-phosphate + H+ + Tetradecenoate (n-C14:1)  (periplasm)
   Genes: WP_011509142.1

79. Cardiolipin synthase (periplasmic, n-C16:0)
   2 Phosphatidylglycerol (dihexadecanoyl, n-C16:0) ⇌ Cardiolipin (tetrahexadecanoyl, n-C16:0) + Glycerol  (periplasm)
   Genes: WP_011509415.1

80. Cardiolipin hydrolase (periplasm, n-C16:0)
   Cardiolipin (tetrahexadecanoyl, n-C16:0) + H2O → H+ + 1,2-dihexadecanoyl-sn-glycerol 3-phosphate + Phosphatidylglycerol (dihexadecanoyl, n-C16:0)  (periplasm)

81. Phospholipase A2 (phosphatidate, n-C16:0) (periplasm), EC 3.1.1.4
   H2O + 1,2-dihexadecanoyl-sn-glycerol 3-phosphate → 1-hexadecanoyl-sn-glycerol 3-phosphate + H+ + Hexadecanoate (n-C16:0)  (periplasm)

82. Lysophospholipase L1 (2-acylglycerophosphotidate, n-C16:0) (periplasm), EC 3.1.1.5
   1-hexadecanoyl-sn-glycerol 3-phosphate + H2O → Glycerol 3-phosphate + H+ + Hexadecanoate (n-C16:0)  (periplasm)
   Genes: WP_011509142.1

83. Cardiolipin synthase (periplasmic, n-C16:1)
   2 Phosphatidylglycerol (dihexadec-9-enoyl, n-C16:1) ⇌ Cardiolipin (tetrahexadec-9-enoyl, n-C16:1) + Glycerol  (periplasm)
   Genes: WP_011509415.1

84. Cardiolipin hydrolase (periplasm, n-C16:1)
   Cardiolipin (tetrahexadec-9-enoyl, n-C16:1) + H2O → H+ + 1,2-dihexadec-9-enoyl-sn-glycerol 3-phosphate + Phosphatidylglycerol (dihexadec-9-enoyl, n-C16:1)  (periplasm)

85. Phospholipase A2 (phosphatidate, n-C16:1) (periplasm)
   H2O + 1,2-dihexadec-9-enoyl-sn-glycerol 3-phosphate → 1-hexadec-9-enoyl-sn-glycerol 3-phosphate + H+ + Hexadecenoate (n-C16:1)  (periplasm)

86. Lysophospholipase L1 (2-acylglycerophosphotidate, n-C16:1) (periplasm)
   1-hexadec-9-enoyl-sn-glycerol 3-phosphate + H2O → Glycerol 3-phosphate + H+ + Hexadecenoate (n-C16:1)  (periplasm)
   Genes: WP_011509142.1

87. Cardiolipin synthase (periplasmic, n-C18:0)
   2 Phosphatidylglycerol (dioctadecanoyl, n-C18:0) ⇌ Cardiolipin (tetraoctadecanoyl, n-C18:0) + Glycerol  (periplasm)
   Genes: WP_011509415.1

88. Cardiolipin hydrolase (periplasm, n-C18:0)
   Cardiolipin (tetraoctadecanoyl, n-C18:0) + H2O → H+ + 1,2-dioctadecanoyl-sn-glycerol 3-phosphate + Phosphatidylglycerol (dioctadecanoyl, n-C18:0)  (periplasm)

89. Phospholipase A2 (phosphatidate, n-C18:0) (periplasm), EC 3.1.1.4
   H2O + 1,2-dioctadecanoyl-sn-glycerol 3-phosphate → 1-octadecanoyl-sn-glycerol 3-phosphate + H+ + Octadecanoate (n-C18:0)  (periplasm)

90. Lysophospholipase L1 (2-acylglycerophosphotidate, n-C18:0) (periplasm), EC 3.1.1.5
   1-octadecanoyl-sn-glycerol 3-phosphate + H2O → Glycerol 3-phosphate + H+ + Octadecanoate (n-C18:0)  (periplasm)
   Genes: WP_011509142.1

91. Cardiolipin synthase (periplasmic, n-C18:1)
   2 Phosphatidylglycerol (dioctadec-11-enoyl, n-C18:1) ⇌ Cardiolipin (tetraoctadec-11-enoyl, n-C18:1) + Glycerol  (periplasm)
   Genes: WP_011509415.1

92. Cardiolipin hydrolase (periplasm, n-C18:1)
   Cardiolipin (tetraoctadec-11-enoyl, n-C18:1) + H2O → H+ + 1,2-dioctadec-11-enoyl-sn-glycerol 3-phosphate + Phosphatidylglycerol (dioctadec-11-enoyl, n-C18:1)  (periplasm)

93. Phospholipase A2 (phosphatidate, n-C18:1) (periplasm)
   H2O + 1,2-dioctadec-11-enoyl-sn-glycerol 3-phosphate → 1-octadec-11-enoyl-sn-glycerol 3-phosphate + H+ + Octadecenoate (n-C18:1)  (periplasm)

94. Lysophospholipase L1 (2-acylglycerophosphotidate, n-C18:1) (periplasm)
   1-octadec-11-enoyl-sn-glycerol 3-phosphate + H2O → Glycerol 3-phosphate + H+ + Octadecenoate (n-C18:1)  (periplasm)
   Genes: WP_011509142.1

95. Phosphatidylglycerol phosphate phosphatase (periplasm, n-C14:0)
   H2O + Phosphatidylglycerophosphate (ditetradecanoyl, n-C14:0) → Phosphatidylglycerol (ditetradecanoyl, n-C14:0) + Phosphate  (periplasm)

96. Phosphatidylglycerol phosphate phosphatase (periplasm, n-C14:1)
   H2O + Phosphatidylglycerophosphate (ditetradec-7-enoyl, n-C14:1) → Phosphatidylglycerol (ditetradec-7-enoyl, n-C14:1) + Phosphate  (periplasm)

97. Phosphatidylglycerol phosphate phosphatase (periplasm, n-C16:0), EC 3.1.3.27
   H2O + Phosphatidylglycerophosphate (dihexadecanoyl, n-C16:0) → Phosphatidylglycerol (dihexadecanoyl, n-C16:0) + Phosphate  (periplasm)

98. Phosphatidylglycerol phosphate phosphatase (periplasm, n-C16:1), EC 3.1.3.27
   H2O + Phosphatidylglycerophosphate (dihexadec-9-enoyl, n-C16:1) → Phosphatidylglycerol (dihexadec-9-enoyl, n-C16:1) + Phosphate  (periplasm)

99. Phosphatidylglycerol phosphate phosphatase (periplasm, n-C18:0), EC 3.1.3.27
   H2O + Phosphatidylglycerophosphate (dioctadecanoyl, n-C18:0) → Phosphatidylglycerol (dioctadecanoyl, n-C18:0) + Phosphate  (periplasm)

100. Phosphatidylglycerol phosphate phosphatase (periplasm, n-C18:1), EC 3.1.3.27
   H2O + Phosphatidylglycerophosphate (dioctadec-11-enoyl, n-C18:1) → Phosphatidylglycerol (dioctadec-11-enoyl, n-C18:1) + Phosphate  (periplasm)

101. Phospholipase A1 (phosphatidylethanolamine, n-C12:0) (periplasm)
   H2O + Phosphatidylethanolamine (didodecanoyl, n-C12:0) → 2-Acyl-sn-glycero-3-phosphoethanolamine (n-C12:0) + Dodecanoate (n-C12:0) + H+  (periplasm)

102. Phospholipase A1 (phosphatidylethanolamine, n-C14:0) (periplasm)
   H2O + Phosphatidylethanolamine (ditetradecanoyl, n-C14:0) → 2-Acyl-sn-glycero-3-phosphoethanolamine (n-C14:0) + H+ + Tetradecanoate (n-C14:0)  (periplasm)

103. Phospholipase A1 (phosphatidylethanolamine, n-C14:1) (periplasm)
   H2O + Phosphatidylethanolamine (ditetradec-7-enoyl, n-C14:1) → 2-Acyl-sn-glycero-3-phosphoethanolamine (n-C14:1) + H+ + Tetradecenoate (n-C14:1)  (periplasm)

104. Phospholipase A1 (phosphatidylethanolamine, n-C16:0) (periplasm), EC 3.1.1.32
   H2O + Phosphatidylethanolamine (dihexadecanoyl, n-C16:0) → 2-Acyl-sn-glycero-3-phosphoethanolamine (n-C16:0) + H+ + Hexadecanoate (n-C16:0)  (periplasm)

105. Phospholipase A1 (phosphatidylethanolamine, n-C16:1) (periplasm)
   H2O + Phosphatidylethanolamine (dihexadec-9enoyl, n-C16:1) → 2-Acyl-sn-glycero-3-phosphoethanolamine (n-C16:1) + H+ + Hexadecenoate (n-C16:1)  (periplasm)

106. Phospholipase A1 (phosphatidylethanolamine, n-C18:0) (periplasm), EC 3.1.1.32
   H2O + Phosphatidylethanolamine (dioctadecanoyl, n-C18:0) → 2-Acyl-sn-glycero-3-phosphoethanolamine (n-C18:0) + H+ + Octadecanoate (n-C18:0)  (periplasm)

107. Phospholipase A1 (phosphatidylethanolamine, n-C18:1) (periplasm)
   H2O + Phosphatidylethanolamine (dioctadec-11-enoyl, n-C18:1) → 2-Acyl-sn-glycero-3-phosphoethanolamine (n-C18:1) + H+ + Octadecenoate (n-C18:1)  (periplasm)

Genes: WP_011510092.1, WP_006610957.1, WP_011509262.1, WP_011510753.1, WP_011510636.1, WP_011509415.1, WP_011510197.1, WP_011509154.1, WP_011509761.1, WP_011510909.1, WP_011509142.1, WP_011509680.1, WP_011510593.1, WP_011511538.1, WP_011510005.1, WP_011510006.1